Pathway: Two-component system - Variovorax sp. PMC12
KEGG pathway vam02020
Organism: Variovorax sp. PMC12 (Prokaryotes > Bacteria > Betaproteobacteria > Variovorax)
Genes are placed on KEGG's reference pathway by orthology. The organism may not use every step.
Class: Environmental Information Processing > Signal transduction

Two-component signal transduction systems enable bacteria to sense, respond, and adapt to changes in their environment or in their intracellular state. Each two-component system consists of a sensor protein-histidine kinase (HK) and a response regulator (RR). In the prototypical two-component pathway, the sensor HK phosphorylates its own conserved His residue in response to a signal(s) in the environment. Subsequently, the phosphoryl group of HK is transferred onto a specific Asp residue on the RR. The activated RR can then effect changes in cellular physiology, often by regulating gene expression. Two-component pathways thus often enable cells to sense and respond to stimuli by inducing changes in transcription.

## Interactions and regulation (reference wiring, genes placed by orthology)
Orthophosphate is linked to phoR (relation type not given).
phoR activates phoB by phosphorylation.
phoB induces expression of C4F17_13880 [ALP]/C4F17_13885 [ALP].
Potassium cation is linked to C4F17_06710 [envZ] (relation type not given).
C4F17_06710 [envZ] activates C4F17_06705 [ompR] by phosphorylation.
C4F17_18935 [creC] activates C4F17_18930 [creB] by phosphorylation.
Copper is linked to C4F17_09115 [cusS]/C4F17_26060 [cusS] (relation type not given).
C4F17_09115 [cusS]/C4F17_26060 [cusS] activates C4F17_09110 [cusR]/C4F17_26055 [cusR] by phosphorylation.
C4F17_24570 [baeS] activates C4F17_24565 [baeR]/C4F17_27160 [baeR] by phosphorylation.
C4F17_24565 [baeR]/C4F17_27160 [baeR] represses expression of C4F17_09410 [mdtA]/C4F17_14315 [mdtA]/C4F17_26045 [mdtA], C4F17_09405 [mdtB]/C4F17_14310 [mdtB]/C4F17_26050 [mdtB] and C4F17_09395 [mdtC].
Potassium cation activates C4F17_20775 [kdpD].
C4F17_20775 [kdpD] activates C4F17_20780 [kdpE] by phosphorylation.
C4F17_20780 [kdpE] induces expression of C4F17_20755 [kdpA], kdpB and C4F17_20765 [kdpC].
C4F17_01525 [tctE] group (C4F17_01525 [tctE], C4F17_07525 [tctE], C4F17_07760 [tctE], C4F17_13455 [tctE]) activates C4F17_01530 [tctD] group (C4F17_01530 [tctD], C4F17_07520 [tctD], C4F17_07755 [tctD], C4F17_13460 [tctD]) by phosphorylation.
C4F17_01530 [tctD] group induces expression of C4F17_07505 [tctA] group (C4F17_07505 [tctA], C4F17_07770 [tctA], C4F17_12730 [tctA], C4F17_17165 [tctA], C4F17_24620 [tctA], C4F17_30465 [tctA], C4F17_32505 [tctA], C4F17_32515 [tctA]), C4F17_07510 [tctB] group (C4F17_07510 [tctB], C4F17_07765 [tctB], C4F17_12735 [tctB], C4F17_17160 [tctB], C4F17_24615 [tctB], C4F17_32520 [tctB]) and C4F17_00050 [tctC] group (C4F17_00050 [tctC], C4F17_01520 [tctC], C4F17_07515 [tctC], C4F17_21050 [tctC]).
C4F17_04485 [glnD] activates C4F17_03725 [glnB].
C4F17_03725 [glnB] activates C4F17_26660 [glnL].
C4F17_26660 [glnL] activates ntrC by phosphorylation.
ntrC induces expression of glnA/C4F17_18175 [glnA].
Nitrogen is linked to C4F17_26660 [glnL] and C4F17_15755 [ntrY] (relation type not given).
C4F17_15755 [ntrY] activates C4F17_15750 [ntrX] by phosphorylation.
Succinate/(S)-Malate/L-Aspartate is linked to C4F17_27855 [dctB] (relation type not given).
C4F17_27855 [dctB] activates C4F17_27850 [dctD] by phosphorylation.
C4F17_27850 [dctD] induces expression of C4F17_02360 [dctA]/C4F17_27860 [dctA]/C4F17_30145 [dctA].
C4F17_14385 [pilS] activates the complex of C4F17_14390 [pilR] + C4F17_16370 [rpoN] by phosphorylation.
The complex of C4F17_14390 [pilR] + C4F17_16370 [rpoN] induces expression of C4F17_12125 [pilA] group (C4F17_12125 [pilA], C4F17_12130 [pilA], C4F17_19710 [pilA], C4F17_19715 [pilA]).
C4F17_14330 [glrK] activates the complex of C4F17_14340 [glrR] + C4F17_16370 [rpoN] by phosphorylation.
The complex of C4F17_23105 [pilJ] + C4F17_23110 [chpA] + C4F17_23100 [pilI] activates C4F17_23090 [pilG] and C4F17_23095 [pilH] by phosphorylation.
The complex of C4F17_25820 [cheA] + C4F17_25650 [aer] group (C4F17_25650 [aer], C4F17_02095 [mcp], C4F17_02195 [mcp], C4F17_25630 [mcp], C4F17_25640 [mcp], C4F17_25645 [mcp], C4F17_25660 [mcp], C4F17_25665 [mcp], C4F17_25670 [mcp], C4F17_25675 [mcp], C4F17_28800 [mcp]) + C4F17_25625 [cheW]/C4F17_25655 [cheW] activates C4F17_25845 [cheY] and C4F17_05580 [cheB]/C4F17_25840 [cheB] by phosphorylation.
C4F17_05580 [cheB]/C4F17_25840 [cheB] inhibits C4F17_25650 [aer] group by demethylation.
C4F17_05575 [cheR]/C4F17_25830 [cheR] activates C4F17_25650 [aer] group by methylation.
Succinate/Fumarate is linked to C4F17_19905 [dctS] (relation type not given).
C4F17_19905 [dctS] activates C4F17_19910 [dctR] by phosphorylation.
C4F17_19910 [dctR] induces expression of C4F17_00075 [dctP] group (C4F17_00075 [dctP], C4F17_01805 [dctP], C4F17_10555 [dctP], C4F17_15085 [dctP], C4F17_21125 [dctP], C4F17_28250 [dctP], C4F17_30265 [dctP], C4F17_31410 [dctP], C4F17_31675 [dctP], C4F17_32445 [dctP], C4F17_32455 [dctP]), C4F17_00070 [dctQ] group (C4F17_00070 [dctQ], C4F17_01800 [dctQ], C4F17_10545 [dctQ], C4F17_15075 [dctQ], C4F17_21120 [dctQ], C4F17_30260 [dctQ], C4F17_32435 [dctQ], C4F17_28255 [dctQM], C4F17_31670 [dctQM]) and C4F17_00065 [dctM] group (C4F17_00065 [dctM], C4F17_01795 [dctM], C4F17_10550 [dctM], C4F17_15080 [dctM], C4F17_21115 [dctM], C4F17_30255 [dctM], C4F17_32430 [dctM], C4F17_28255 [dctQM], C4F17_31670 [dctQM]).
C4F17_25430 [regB] activates C4F17_25425 [regA] by phosphorylation.
C4F17_25425 [regA] induces expression of C4F17_07000 [CYC]/C4F17_07550 [CYC], petA, C4F17_13110 [CYTB], C4F17_13105 [CYC1], ccoN, ccoO, C4F17_32385 [ccoQ], ccoP, C4F17_01365 [cydA], cydB and C4F17_01375 [cydX].
flgM inhibits C4F17_25875 [fliA].

## Genes
phoR (C4F17_03455): phosphate regulon sensor histidine kinase PhoR [K07636; EC 2.7.13.3]
phoB (C4F17_03450): phosphate regulon transcriptional regulatory protein PhoB [K07657]
C4F17_13880: alkaline phosphatase [K01077; EC 3.1.3.1]
C4F17_13885: alkaline phosphatase [K01077; EC 3.1.3.1]
C4F17_03870: hypothetical protein [K01113; EC 3.1.3.1]
C4F17_26030: alkaline phosphatase [K01113; EC 3.1.3.1]
C4F17_03425: phosphate ABC transporter substrate-binding protein PstS [K02040]
C4F17_06710: HAMP domain-containing protein [K07638; EC 2.7.13.3]
C4F17_06705: two-component system response regulator OmpR [K07659]
C4F17_03850: DegQ family serine endoprotease [K04771; EC 3.4.21.107]
C4F17_11425: serine peptidase [K04771; EC 3.4.21.107]
C4F17_22695: serine protease [K04771; EC 3.4.21.107]
C4F17_32095: trypsin [K04771; EC 3.4.21.107]
C4F17_18935: two-component system sensor histidine kinase CreC [K07641; EC 2.7.13.3]
C4F17_18930: two-component system response regulator CreB [K07663]
C4F17_24570: two-component sensor histidine kinase [K07642; EC 2.7.13.3]
C4F17_24565: DNA-binding response regulator [K07664]
C4F17_27160: DNA-binding response regulator [K07664]
C4F17_09410: efflux RND transporter periplasmic adaptor subunit [K07799]
C4F17_14315: efflux RND transporter periplasmic adaptor subunit [K07799]
C4F17_26045: efflux RND transporter periplasmic adaptor subunit [K07799]
C4F17_09405: multidrug transporter subunit MdtC [K07788]
C4F17_14310: acriflavine resistance protein B [K07788]
C4F17_26050: acriflavine resistance protein B [K07788]
C4F17_09395: nodulation protein [K07789]
C4F17_09115: two-component sensor histidine kinase [K07644; EC 2.7.13.3]
C4F17_26060: two-component sensor histidine kinase [K07644; EC 2.7.13.3]
C4F17_09110: DNA-binding response regulator [K07665]
C4F17_26055: DNA-binding response regulator [K07665]
C4F17_10195: flagellar transcriptional activator FlhD [K02403]
C4F17_25800: flagellar transcriptional regulator FlhD [K02403]
C4F17_25805: flagellar transcriptional regulator FlhC [K02402]
C4F17_25765: flagellin FliC [K02406]
C4F17_25875: RNA polymerase sigma factor FliA [K02405]
motA (C4F17_25810): flagellar motor stator protein MotA [K02556]
C4F17_20775: two-component system sensor histidine kinase KdbD [K07646; EC 2.7.13.3]
C4F17_20780: two-component system response regulator KdpE [K07667]
C4F17_20755: potassium-transporting ATPase subunit KdpA [K01546]
kdpB (C4F17_20760): K(+)-transporting ATPase subunit B [K01547; EC 7.2.2.6]
C4F17_20765: potassium-transporting ATPase subunit C [K01548]
C4F17_01525: histidine kinase [K07649; EC 2.7.13.3]
C4F17_07525: HAMP domain-containing protein [K07649; EC 2.7.13.3]
C4F17_07760: sensor histidine kinase [K07649; EC 2.7.13.3]
C4F17_13455: sensor histidine kinase [K07649; EC 2.7.13.3]
C4F17_01530: DNA-binding response regulator [K07774]
C4F17_07520: two-component system response regulator [K07774]
C4F17_07755: DNA-binding response regulator [K07774]
C4F17_13460: DNA-binding response regulator [K07774]
C4F17_07505: tripartite tricarboxylate transporter TctA [K07793]
C4F17_07770: hypothetical protein [K07793]
C4F17_12730: tripartite tricarboxylate transporter permease [K07793]
C4F17_17165: tripartite tricarboxylate transporter permease [K07793]
C4F17_24620: tripartite tricarboxylate transporter permease [K07793]
C4F17_30465: hypothetical protein [K07793]
C4F17_32505: hypothetical protein [K07793]
C4F17_32515: hypothetical protein [K07793]
C4F17_07510: tripartite tricarboxylate transporter TctB family protein [K07794]
C4F17_07765: tripartite tricarboxylate transporter TctB [K07794]
C4F17_12735: tripartite tricarboxylate transporter TctB family protein [K07794]
C4F17_17160: tripartite tricarboxylate transporter TctB family protein [K07794]
C4F17_24615: hypothetical protein [K07794]
C4F17_32520: tripartite tricarboxylate transporter TctB family protein [K07794]
C4F17_00050: ABC transporter substrate-binding protein [K07795]
C4F17_01520: tricarboxylic transporter [K07795]
C4F17_07515: tripartite tricarboxylate transporter substrate binding protein [K07795]
C4F17_21050: tripartite tricarboxylate transporter substrate binding protein [K07795]
C4F17_23795: heme A synthase [K02259; EC 1.17.99.9]
C4F17_19065: chromosomal replication initiator protein DnaA [K02313]
C4F17_02335: CoA ester lyase [K01644; EC 4.1.3.34]
C4F17_11250: CoA ester lyase [K01644; EC 4.1.3.34]
C4F17_24100: CoA ester lyase [K01644; EC 4.1.3.34]
C4F17_11600: DNA-binding response regulator [K08083]
C4F17_20565: DNA-binding response regulator [K07689]
C4F17_25070: DNA-binding response regulator [K07689]
C4F17_22280: spore coat protein U [K27078]
C4F17_22295: spore coat protein [K27078]
C4F17_22285: molecular chaperone [K07346]
C4F17_22290: fimbrial biogenesis outer membrane usher protein [K07347]
C4F17_23400: Flp family type IVb pilin [K02651]
C4F17_23405: Flp family type IVb pilin [K02651]
cpaB (C4F17_23390): Flp pilus assembly protein CpaB [K02279]
C4F17_23385: hypothetical protein [K02280]
C4F17_23380: histidine kinase [K02282]
C4F17_23375: pilus assembly protein CpaF [K02283; EC 7.4.2.8]
C4F17_23370: secretion system protein [K12510]
C4F17_23365: secretion system protein [K12511]
C4F17_23360: hypothetical protein [K27079]
C4F17_23340: hypothetical protein [K27080]
C4F17_04485: [protein-PII] uridylyltransferase [K00990; EC 2.7.7.59]
C4F17_03725: transcriptional regulator [K04751]
C4F17_26660: PAS domain-containing sensor histidine kinase [K07708; EC 2.7.13.3]
ntrC (C4F17_26665): nitrogen regulation protein NR(I) [K07712]
C4F17_18175: glutamine synthetase [K01915; EC 6.3.1.2]
glnA (C4F17_26650): type I glutamate--ammonia ligase [K01915; EC 6.3.1.2]
C4F17_15755: PAS domain-containing sensor histidine kinase [K13598; EC 2.7.13.3]
C4F17_15750: two-component system response regulator [K13599]
C4F17_05410: Short chain fatty acid transporter [K02106]
C4F17_00650: acetyl-CoA C-acyltransferase [K00626; EC 2.3.1.9]
C4F17_02295: acetyl-CoA C-acetyltransferase [K00626; EC 2.3.1.9]
C4F17_14130: acetyl-CoA C-acyltransferase [K00626; EC 2.3.1.9]
C4F17_22400: acetyl-CoA C-acyltransferase [K00626; EC 2.3.1.9]
C4F17_30720: acetyl-CoA acetyltransferase [K00626; EC 2.3.1.9]
C4F17_30855: acetyl-CoA acetyltransferase [K00626; EC 2.3.1.9]
C4F17_31685: acetyl-CoA acetyltransferase [K00626; EC 2.3.1.9]
C4F17_27855: sensor histidine kinase [K10125; EC 2.7.13.3]
C4F17_27850: Fis family transcriptional regulator [K10126]
C4F17_02360: dicarboxylate/amino acid:cation symporter [K11103]
C4F17_27860: C4-dicarboxylate transporter DctA [K11103]
C4F17_30145: C4-dicarboxylate transporter DctA [K11103]
C4F17_14385: PAS domain-containing sensor histidine kinase [K02668; EC 2.7.13.3]
C4F17_14390: sigma-54-dependent Fis family transcriptional regulator [K02667]
C4F17_16370: RNA polymerase factor sigma-54 [K03092]
C4F17_12125: prepilin-type cleavage/methylation domain-containing protein [K02650]
C4F17_12130: prepilin-type cleavage/methylation domain-containing protein [K02650]
C4F17_19710: prepilin-type cleavage/methylation domain-containing protein [K02650]
C4F17_19715: prepilin-type cleavage/methylation domain-containing protein [K02650]
C4F17_14330: two-component sensor histidine kinase [K07711; EC 2.7.13.3]
C4F17_14340: two-component system response regulator GlrR [K07715]
C4F17_05575: protein-glutamate O-methyltransferase CheR [K00575; EC 2.1.1.80]
C4F17_25830: chemotaxis protein CheR [K00575; EC 2.1.1.80]
C4F17_02095: hypothetical protein [K03406]
C4F17_02195: methyl-accepting chemotaxis protein [K03406]
C4F17_25630: hypothetical protein [K03406]
C4F17_25640: HAMP domain-containing protein [K03406]
C4F17_25645: hypothetical protein [K03406]
C4F17_25660: HAMP domain-containing protein [K03406]
C4F17_25665: methyl-accepting chemotaxis protein [K03406]
C4F17_25670: methyl-accepting chemotaxis protein [K03406]
C4F17_25675: hypothetical protein [K03406]
C4F17_28800: methyl-accepting chemotaxis protein [K03406]
C4F17_25650: chemotaxis protein [K03776]
C4F17_25625: chemotaxis protein CheW [K03408]
C4F17_25655: chemotaxis protein CheW [K03408]
C4F17_25820: chemotaxis protein CheA [K03407; EC 2.7.13.3]
C4F17_25845: chemotaxis protein CheY [K03413]
C4F17_05580: chemotaxis protein CheB [K03412; EC 3.1.1.61, 3.5.1.44]
C4F17_25840: chemotaxis response regulator protein-glutamate methylesterase [K03412; EC 3.1.1.61, 3.5.1.44]
C4F17_23105: chemotaxis protein [K02660]
C4F17_23100: chemotaxis protein CheW [K02659]
C4F17_23110: hybrid sensor histidine kinase/response regulator [K06596]
C4F17_23090: response regulator [K02657]
C4F17_23095: response regulator [K02658]
C4F17_07945: histidine kinase [K11354; EC 2.7.13.3]
C4F17_19905: PAS domain-containing sensor histidine kinase [K11711; EC 2.7.13.3]
C4F17_19910: DNA-binding response regulator [K11712]
C4F17_00075: C4-dicarboxylate ABC transporter [K11688]
C4F17_01805: C4-dicarboxylate ABC transporter substrate-binding protein [K11688]
C4F17_10555: ABC transporter substrate-binding protein [K11688]
C4F17_15085: C4-dicarboxylate ABC transporter [K11688]
C4F17_21125: C4-dicarboxylate ABC transporter [K11688]
C4F17_28250: ABC transporter substrate-binding protein [K11688]
C4F17_30265: C4-dicarboxylate ABC transporter [K11688]
C4F17_31410: ABC transporter substrate-binding protein [K11688]
C4F17_31675: ABC transporter substrate-binding protein [K11688]
C4F17_32445: TRAP transporter substrate-binding protein [K11688]
C4F17_32455: ABC transporter substrate-binding protein [K11688]
C4F17_00070: TRAP transporter small permease [K11689]
C4F17_01800: TRAP transporter small permease [K11689]
C4F17_10545: C4-dicarboxylate ABC transporter substrate-binding protein [K11689]
C4F17_15075: TRAP transporter small permease [K11689]
C4F17_21120: hypothetical protein [K11689]
C4F17_30260: TRAP transporter small permease [K11689]
C4F17_32435: TRAP transporter small permease [K11689]
C4F17_00065: TRAP transporter large permease [K11690]
C4F17_01795: TRAP transporter large permease [K11690]
C4F17_10550: C4-dicarboxylate ABC transporter [K11690]
C4F17_15080: C4-dicarboxylate ABC transporter [K11690]
C4F17_21115: C4-dicarboxylate ABC transporter [K11690]
C4F17_30255: C4-dicarboxylate ABC transporter permease [K11690]
C4F17_32430: L-dehydroascorbate transporter large permease subunit [K11690]
C4F17_28255: ABC transporter permease [K21393]
C4F17_31670: ABC transporter permease [K21393]
C4F17_05655: DNA-binding response regulator [K14987]
C4F17_15130: amino acid ABC transporter ATP-binding protein [K10004; EC 7.4.2.1]
artP (C4F17_31560): amino acid ABC transporter ATP-binding protein [K10004; EC 7.4.2.1]
C4F17_15140: amino acid ABC transporter permease [K10002]
C4F17_15145: glutamate ABC transporter permease [K10003]
C4F17_10710: amino acid ABC transporter substrate-binding protein [K10001]
C4F17_15150: amino acid ABC transporter substrate-binding protein [K10001]
C4F17_22310: L-asparaginase [K05597; EC 3.5.1.38]
C4F17_06465: Crp/Fnr family transcriptional regulator [K10914]
C4F17_07825: Crp/Fnr family transcriptional regulator [K10914]
C4F17_08000: Crp/Fnr family transcriptional regulator [K10914]
C4F17_08410: Crp/Fnr family transcriptional regulator [K10914]
C4F17_08445: Crp/Fnr family transcriptional regulator [K10914]
C4F17_12550: Crp/Fnr family transcriptional regulator [K10914]
C4F17_18635: Crp/Fnr family transcriptional regulator [K10914]
C4F17_19095: cyclic nucleotide-binding domain-containing protein [K10914]
C4F17_19430: Crp/Fnr family transcriptional regulator [K10914]
C4F17_20695: Crp/Fnr family transcriptional regulator [K10914]
C4F17_23605: cyclic nucleotide-binding protein [K10914]
C4F17_28235: Crp/Fnr family transcriptional regulator [K10914]
C4F17_32125: Crp/Fnr family transcriptional regulator [K10914]
C4F17_18275: glutaminase [K01425; EC 3.5.1.2]
C4F17_25430: histidine kinase [K15011; EC 2.7.13.3]
C4F17_25425: DNA-binding response regulator [K15012]
petA (C4F17_13115): ubiquinol-cytochrome c reductase iron-sulfur subunit [K00411; EC 7.1.1.8]
C4F17_13110: cytochrome b [K00412]
C4F17_13105: cytochrome c1 [K00413]
C4F17_07000: cytochrome C' [K08738]
C4F17_07550: cytochrome C [K08738]
ccoN (C4F17_32395): cytochrome-c oxidase, cbb3-type subunit I [K00404; EC 7.1.1.9]
ccoO (C4F17_32390): cytochrome-c oxidase, cbb3-type subunit II [K00405]
C4F17_32385: cbb3-type cytochrome c oxidase subunit 3 [K00407]
ccoP (C4F17_32380): cytochrome-c oxidase, cbb3-type subunit III [K00406]
C4F17_01365: cytochrome d terminal oxidase subunit 1 [K00425; EC 7.1.1.7]
cydB (C4F17_01370): cytochrome d ubiquinol oxidase subunit II [K00426; EC 7.1.1.7]
C4F17_01375: cytochrome bd-I oxidase subunit CydX [K00424; EC 7.1.1.7]
C4F17_03680: transporter [K12340]
C4F17_10055: channel protein TolC [K12340]
C4F17_05125: sugar transporter [K01991]
C4F17_30235: protein-tyrosine-phosphatase [K25307; EC 3.1.3.48]
C4F17_05130: tyrosine protein kinase [K16692; EC 2.7.10.3]
C4F17_00690: RNA polymerase subunit sigma [K23514]
C4F17_09225: RNA polymerase subunit sigma [K23514]
C4F17_13540: RNA polymerase subunit sigma [K23514]
C4F17_00695: iron dicitrate transport regulator FecR [K07165]
C4F17_09230: iron dicitrate transport regulator FecR [K07165]
C4F17_13535: iron dicitrate transport regulator FecR [K07165]
C4F17_24445: hypothetical protein [K07165]
C4F17_27680: iron dicitrate transport regulator FecR [K07165]
C4F17_31510: iron dicitrate transport regulator FecR [K07165]
C4F17_16165: hybrid sensor histidine kinase/response regulator [K20975; EC 2.7.13.3]
flgM (C4F17_25570): flagellar biosynthesis anti-sigma factor FlgM [K02398]

## Compounds on the reference map, across all species
Oxygen; Orthophosphate; L-Glutamate; D-Glucose; Manganese; Oxaloacetate; Zinc cation; Succinate; L-Aspartate; L-Glutamine; Copper; Nitrite; D-Glucose 6-phosphate; Fumarate; (S)-Malate; Citrate; Acetoacetate; CO; Potassium cation; Nitrate; Hydrogen; Nickel; Magnesium cation; Ubiquinone; Nitric oxide; L-Noradrenaline; Nitrogen; L-Adrenaline; Menaquinone; L-Fucose; Trimethylamine N-oxide; Bacitracin; Tetrathionate; (3R)-3-Hydroxydodecanoyl-[acyl-carrier protein]; 2-Demethylmenaquinone; Fe-enterobactin; Vancomycin; Lead; Polymyxin B; N-(3-(S)-Hydroxybutyryl)homoserine lactone; 3-Hydroxy-palmitic acid methyl ester; Ramoplanin A2; Colistin sulfate; Fe3+; AI-2; 3',5'-Cyclic diGMP; CAI-1; 12-Methyltetradecanoic acid; cis-11-Methyl-2-dodecenoic acid; AIP-1; CSP; AIP-2; AIP-3; AIP-4; AgrD1 peptide

## Related pathways
Oxidative phosphorylation; Peptidoglycan biosynthesis; Nitrogen metabolism; Bacterial chemotaxis; Flagellar assembly; Bacterial secretion system
